Histidine metabolism in unclassified Oscillibacter (metagenomic species pangenome msp_0988)
Subsystem of Gut microbiome atlas model msp_0988, a genome-scale metabolic model of unclassified Oscillibacter (metagenomic species pangenome msp_0988). It holds 7 reactions.
The model file names no subsystems; reactions are grouped by the subsystem or pathway that their identifiers have in BiGG, VMH, KEGG or MetaCyc, so a group may be only a fragment of its pathway.

1. L-Histidine ammonia-lyase (rxn00867), EC 4.3.1.3
   L-Histidine ⇌ NH3 + Urocanate  (cytosol)

2. 4-imidazolone-5-propanoate amidohydrolase (rxn01642), EC 3.5.2.7
   H2O + 4-Imidazolone-5-propanoate → N-Formimino-L-glutamate  (cytosol)

3. 5-Formiminotetrahydrofolate:L-glutamate N-formiminotransferase (rxn01641), EC 2.1.2.5
   L-Glutamate + 5-Formiminotetrahydrofolate ⇌ Tetrahydrofolate + N-Formimino-L-glutamate  (cytosol)

4. 4,5-Dihydro-4-oxo-5-imidazolepropanoate hydro-lyase (rxn02085), EC 4.2.1.49
   4-Imidazolone-5-propanoate → H2O + Urocanate  (cytosol)

5. L-Histidinol-phosphate phosphohydrolase (rxn02160), EC 3.1.3.15
   H2O + L-histidinol-phosphate → Phosphate + H+ + L-Histidinol  (cytosol)

6. 5-Amino-2-oxopentanoate:2-oxoglutarate aminotransferase (rxn02320), EC 2.6.1.9
   2-Oxoglutarate + L-histidinol-phosphate ⇌ L-Glutamate + imidazole acetol-phosphate  (cytosol)

7. N-Formimino-L-glutamate formiminohydrolase (rxn01639), EC 3.5.3.8
   L-Glutamate + Formamide → H2O + N-Formimino-L-glutamate  (cytosol)